MapMan bin: Cellular respiration > oxidative phosphorylation > NADH dehydrogenase complex > non-core modules > alpha subcomplex > component NDUFA2
Species: Zea mays
Database: MapMan bin assignment (PLAZA 5.0)
Identifier: 2.4.1.4.1.2
Parent bin: Cellular respiration > oxidative phosphorylation > NADH dehydrogenase complex > non-core modules > alpha subcomplex

Genes assigned to this bin (2):
- LOC100283003 (NADH-ubiquinone oxidoreductase 10.5 kDa subunit)
- LOC100283792 (NADH-ubiquinone oxidoreductase 10.5 kDa subunit)
